D-alanine biosynthesis in Micromonospora chaiyaphumensis

Class: Amino-acid biosynthesis. Proteins placed by automatic annotation (unreviewed entries).

Sub-pathway: D-alanine from L-alanine
Step 1 of 1: alanine racemase (EC 5.1.1.1). Genes: GA0070214_104308 (A0A1C4WSN9)
  L-alanine = D-alanine [RHEA:20249]
